Pathway: Aminoacyl-tRNA biosynthesis - Brevibacterium koreense
KEGG pathway bkr00970
Organism: Brevibacterium koreense (Prokaryotes > Bacteria > Actinomycetota > Brevibacterium)
Genes are placed on KEGG's reference pathway by orthology. The organism may not use every step.
Class: Genetic Information Processing > Translation

Reactions
L-Tyrosine => L-Tyrosyl-tRNA(Tyr). ATP + L-Tyrosine + tRNA(Tyr) <=> AMP + Diphosphate + L-Tyrosyl-tRNA(Tyr) (R02918, EC 6.1.1.1). Catalysed by tyrosyl-tRNA synthetase: tyrS (AAFP32_10030).
L-Alanine => L-Alanyl-tRNA. ATP + L-Alanine + tRNA(Ala) <=> AMP + Diphosphate + L-Alanyl-tRNA (R03038, EC 6.1.1.7). Catalysed by alanyl-tRNA synthetase: alaS (AAFP32_09010).
L-Arginine => L-Arginyl-tRNA(Arg). ATP + L-Arginine + tRNA(Arg) <=> AMP + Diphosphate + L-Arginyl-tRNA(Arg) (R03646, EC 6.1.1.19). Catalysed by arginyl-tRNA synthetase: argS (AAFP32_16525).
L-Asparaginyl-tRNA(Asn) => L-Aspartyl-tRNA(Asn). L-Asparaginyl-tRNA(Asn) + L-Glutamate + Orthophosphate + ADP <=> L-Aspartyl-tRNA(Asn) + L-Glutamine + ATP + H2O (R04212, EC 6.3.5.6). Catalysed by aspartyl-tRNA(Asn)/glutamyl-tRNA(Gln) amidotransferase subunit A: AAFP32_01090, AAFP32_01855, AAFP32_05135, gatA (AAFP32_11290); aspartyl-tRNA(Asn)/glutamyl-tRNA(Gln) amidotransferase subunit B: gatB (AAFP32_11285); aspartyl-tRNA(Asn)/glutamyl-tRNA(Gln) amidotransferase subunit C: gatC (AAFP32_11295).
L-Cysteine => L-Cysteinyl-tRNA(Cys). ATP + L-Cysteine + tRNA(Cys) <=> AMP + Diphosphate + L-Cysteinyl-tRNA(Cys) (R03650, EC 6.1.1.16). Catalysed by cysteinyl-tRNA synthetase: cysS (AAFP32_13895).
Glutaminyl-tRNA => L-Glutamyl-tRNA(Gln). Glutaminyl-tRNA + L-Glutamate + Orthophosphate + ADP <=> L-Glutamyl-tRNA(Gln) + L-Glutamine + ATP + H2O (R03905, EC 6.3.5.7). Catalysed by aspartyl-tRNA(Asn)/glutamyl-tRNA(Gln) amidotransferase subunit A: AAFP32_01090, AAFP32_01855, AAFP32_05135, gatA; aspartyl-tRNA(Asn)/glutamyl-tRNA(Gln) amidotransferase subunit B: gatB; aspartyl-tRNA(Asn)/glutamyl-tRNA(Gln) amidotransferase subunit C: gatC.
Glycine => Glycyl-tRNA(Gly). ATP + Glycine + tRNA(Gly) <=> AMP + Diphosphate + Glycyl-tRNA(Gly) (R03654, EC 6.1.1.14). Catalysed by glycyl-tRNA synthetase: AAFP32_09360.
L-Histidine => L-Histidyl-tRNA(His). ATP + L-Histidine + tRNA(His) <=> AMP + Diphosphate + L-Histidyl-tRNA(His) (R03655, EC 6.1.1.21). Catalysed by histidyl-tRNA synthetase: hisS (AAFP32_09040).
L-Isoleucine => L-Isoleucyl-tRNA(Ile). ATP + L-Isoleucine + tRNA(Ile) <=> AMP + Diphosphate + L-Isoleucyl-tRNA(Ile) (R03656, EC 6.1.1.5). Catalysed by isoleucyl-tRNA synthetase: ileS (AAFP32_07415).
L-Leucine => L-Leucyl-tRNA. ATP + L-Leucine + tRNA(Leu) <=> AMP + Diphosphate + L-Leucyl-tRNA (R03657, EC 6.1.1.4). Catalysed by leucyl-tRNA synthetase: leuS (AAFP32_09270).
L-Lysine => L-Lysyl-tRNA. ATP + L-Lysine + tRNA(Lys) <=> AMP + Diphosphate + L-Lysyl-tRNA (R03658, EC 6.1.1.6). Catalysed by lysyl-tRNA synthetase, class II: lysS (AAFP32_04100).
L-Methionine => L-Methionyl-tRNA. ATP + L-Methionine + tRNA(Met) <=> AMP + Diphosphate + L-Methionyl-tRNA (R03659, EC 6.1.1.10). Catalysed by methionyl-tRNA synthetase: metG (AAFP32_12650).
L-Methionyl-tRNA + 10-Formyltetrahydrofolate <=> Tetrahydrofolate + N-Formylmethionyl-tRNA (R03940, EC 2.1.2.9). Catalysed by methionyl-tRNA formyltransferase: AAFP32_08895.
L-Phenylalanine => L-Phenylalanyl-tRNA(Phe). ATP + L-Phenylalanine + tRNA(Phe) <=> AMP + Diphosphate + L-Phenylalanyl-tRNA(Phe) (R03660, EC 6.1.1.20). Catalysed by phenylalanyl-tRNA synthetase alpha chain: pheS (AAFP32_10305); phenylalanyl-tRNA synthetase beta chain: pheT (AAFP32_10300).
L-Proline => L-Prolyl-tRNA(Pro). ATP + L-Proline + tRNA(Pro) <=> AMP + Diphosphate + L-Prolyl-tRNA(Pro) (R03661, EC 6.1.1.15). Catalysed by prolyl-tRNA synthetase: AAFP32_10665.
L-Serine => L-Seryl-tRNA(Ser). ATP + L-Serine + tRNA(Ser) <=> AMP + Diphosphate + L-Seryl-tRNA(Ser) (R03662, EC 6.1.1.11). Catalysed by seryl-tRNA synthetase: serS (AAFP32_14530).
L-Threonine => L-Threonyl-tRNA(Thr). ATP + L-Threonine + tRNA(Thr) <=> AMP + Diphosphate + L-Threonyl-tRNA(Thr) (R03663, EC 6.1.1.3). Catalysed by threonyl-tRNA synthetase: thrS (AAFP32_09125).
L-Tryptophan => L-Tryptophanyl-tRNA(Trp). ATP + L-Tryptophan + tRNA(Trp) <=> AMP + Diphosphate + L-Tryptophanyl-tRNA(Trp) (R03664, EC 6.1.1.2). Catalysed by tryptophanyl-tRNA synthetase: trpS (AAFP32_05005).
L-Valine => L-Valyl-tRNA(Val). ATP + L-Valine + tRNA(Val) <=> AMP + Diphosphate + L-Valyl-tRNA(Val) (R03665, EC 6.1.1.9). Catalysed by valyl-tRNA synthetase: valS (AAFP32_07400).
L-Aspartate => L-Aspartyl-tRNA(Asp). tRNA(Asp) + L-Aspartate + ATP <=> L-Aspartyl-tRNA(Asp) + Diphosphate + AMP (R05577, EC 6.1.1.12). Catalysed by aspartyl-tRNA synthetase: aspS (AAFP32_09030).
L-Glutamate => L-Glutamyl-tRNA(Glu). tRNA(Glu) + L-Glutamate + ATP <=> L-Glutamyl-tRNA(Glu) + Diphosphate + AMP (R05578, EC 6.1.1.17). Catalysed by glutamyl-tRNA synthetase: gluQRS (AAFP32_07770), gltX (AAFP32_11010).
L-Serine => L-Seryl-tRNA(Sec). ATP + L-Serine + tRNA(Sec) <=> AMP + Diphosphate + L-Seryl-tRNA(Sec) (R08218, EC 6.1.1.11). Catalysed by seryl-tRNA synthetase: serS.
L-Seryl-tRNA(Sec) => L-Selenocysteinyl-tRNA(Sec). L-Seryl-tRNA(Sec) + Selenophosphoric acid <=> L-Selenocysteinyl-tRNA(Sec) + Orthophosphate (R08219, EC 2.9.1.1). Catalysed by L-seryl-tRNA(Ser) seleniumtransferase: selA (AAFP32_16160).

Other genes on the map
AAFP32_07570: tRNA-Ala [K14218]
AAFP32_07645: tRNA-Ala [K14218]
AAFP32_16455: tRNA-Ala [K14218]
AAFP32_16470: tRNA-Ala [K14218]
AAFP32_07105: tRNA-Arg [K14219]
AAFP32_07260: tRNA-Arg [K14219]
AAFP32_13585: tRNA-Arg [K14219]
AAFP32_14385: tRNA-Arg [K14219]
AAFP32_07785: tRNA-Asn [K14220]
AAFP32_10850: tRNA-Asn [K14220]
AAFP32_02860: tRNA-Asp [K14221]
AAFP32_09145: tRNA-Cys [K14222]
AAFP32_05185: tRNA-Gln [K14223]
AAFP32_11000: tRNA-Gln [K14223]
AAFP32_02865: tRNA-Glu [K14224]
AAFP32_10995: tRNA-Glu [K14224]
AAFP32_04280: tRNA-Gly [K14225]
AAFP32_07350: tRNA-Gly [K14225]
AAFP32_09150: tRNA-Gly [K14225]
AAFP32_11450: tRNA-His [K14226]
AAFP32_16450: tRNA-Ile [K14227]
AAFP32_00040: tRNA-Leu [K14228]
AAFP32_05295: tRNA-Leu [K14228]
AAFP32_08435: tRNA-Leu [K14228]
AAFP32_08785: tRNA-Leu [K14228]
AAFP32_11520: tRNA-Leu [K14228]
AAFP32_11480: tRNA-Lys [K14229]
AAFP32_14225: tRNA-Lys [K14229]
AAFP32_04490: tRNA-Met [K14230]
AAFP32_07025: tRNA-Met [K14230]
AAFP32_07030: tRNA-Met [K14230]
AAFP32_07805: tRNA-Ile [K14230]
AAFP32_02855: tRNA-Phe [K14231]
AAFP32_07345: tRNA-Pro [K14232]
AAFP32_07895: tRNA-Pro [K14232]
AAFP32_09795: tRNA-Pro [K14232]
AAFP32_03200: tRNA-Ser [K14233]
AAFP32_03515: tRNA-Ser [K14233]
AAFP32_14440: tRNA-Ser [K14233]
AAFP32_14490: tRNA-Ser [K14233]
AAFP32_03855: tRNA-Thr [K14234]
AAFP32_04485: tRNA-Thr [K14234]
AAFP32_13835: tRNA-Thr [K14234]
AAFP32_04655: tRNA-Trp [K14235]
AAFP32_04460: tRNA-Tyr [K14236]
AAFP32_07905: tRNA-Val [K14237]
AAFP32_09135: tRNA-Val [K14237]
AAFP32_09140: tRNA-Val [K14237]
AAFP32_16165: tRNA-Sec [K14238]
